# Carbon fixation in photosynthetic organisms - Bisgaardia hudsonensis
KEGG pathway bhud00710
Organism: Bisgaardia hudsonensis (Prokaryotes > Bacteria > other Gammaproteobacteria > Bisgaardia)
Derived from the reference map by orthology, which does not show that the pathway is active here.
Class: Metabolism > Energy metabolism

Reductive pentose phosphate cycle (Calvin cycle) (module M00165, partly present)
Step 1: CO2 + D-Ribulose 1,5-bisphosphate => 3-Phospho-D-glycerate. Reaction R00024. No gene is listed for this step.
Step 2: 3-Phospho-D-glycerate => 3-Phospho-D-glyceroyl phosphate. ATP + 3-Phospho-D-glycerate <=> ADP + 3-Phospho-D-glyceroyl phosphate (R01512, EC 2.7.2.3). Catalysed by phosphoglycerate kinase: A6A11_00515.
Step 3: 3-Phospho-D-glyceroyl phosphate => D-Glyceraldehyde 3-phosphate. D-Glyceraldehyde 3-phosphate + Orthophosphate + NAD+ <=> 3-Phospho-D-glyceroyl phosphate + NADH + H+ (R01061, EC 1.2.1.12). Catalysed by glyceraldehyde 3-phosphate dehydrogenase (phosphorylating): A6A11_08055.
Step 4: D-Glyceraldehyde 3-phosphate <=> Glycerone phosphate (R01015, EC 5.3.1.1). Catalysed by triosephosphate isomerase (TIM): A6A11_08600.
Step 5: D-Glyceraldehyde 3-phosphate + Glycerone phosphate => D-Fructose 1,6-bisphosphate. D-Fructose 1,6-bisphosphate <=> Glycerone phosphate + D-Glyceraldehyde 3-phosphate (R01068, EC 4.1.2.13). Catalysed by fructose-bisphosphate aldolase, class II: A6A11_00520.
Step 6: D-Fructose 1,6-bisphosphate => D-Fructose 6-phosphate. D-Fructose 1,6-bisphosphate + H2O <=> D-Fructose 6-phosphate + Orthophosphate (R00762, EC 3.1.3.11). Catalysed by fructose-1,6-bisphosphatase II: A6A11_00265; fructose-1,6-bisphosphatase I: A6A11_02445.
Step 7: D-Fructose 6-phosphate + D-Glyceraldehyde 3-phosphate <=> D-Erythrose 4-phosphate + D-Xylulose 5-phosphate (R01067, EC 2.2.1.1). Catalysed by transketolase: A6A11_09010.
Step 8: D-Erythrose 4-phosphate + Glycerone phosphate => Sedoheptulose 1,7-bisphosphate. Sedoheptulose 1,7-bisphosphate <=> Glycerone phosphate + D-Erythrose 4-phosphate (R01829, EC 4.1.2.13). Catalysed by fructose-bisphosphate aldolase, class II: A6A11_00520.
Step 9: From the product of step 7: D-Erythrose 4-phosphate + D-Fructose 6-phosphate => Sedoheptulose 7-phosphate + D-Glyceraldehyde 3-phosphate. Sedoheptulose 7-phosphate + D-Glyceraldehyde 3-phosphate <=> D-Erythrose 4-phosphate + D-Fructose 6-phosphate (R08575, EC 2.2.1.2). Catalysed by transaldolase: A6A11_01290.
Step 10: From the product of step 8: Sedoheptulose 1,7-bisphosphate => Sedoheptulose 7-phosphate. Reaction R01845. No gene is listed for this step.
Step 11: Sedoheptulose 7-phosphate + D-Glyceraldehyde 3-phosphate <=> D-Ribose 5-phosphate + D-Xylulose 5-phosphate (R01641, EC 2.2.1.1). Catalysed by transketolase: A6A11_09010.
Step 12: D-Ribose 5-phosphate <=> D-Ribulose 5-phosphate (R01056, EC 5.3.1.6). Catalysed by ribose 5-phosphate isomerase A: A6A11_08360.
Step 13: From the product of step 11: D-Xylulose 5-phosphate => D-Ribulose 5-phosphate. D-Ribulose 5-phosphate <=> D-Xylulose 5-phosphate (R01529, EC 5.1.3.1). Catalysed by ribulose-phosphate 3-epimerase: A6A11_01660.
Step 14: D-Ribulose 5-phosphate => D-Ribulose 1,5-bisphosphate. Reaction R01523. No gene is listed for this step.

Further reactions
- Oxaloacetate => (S)-Malate. (S)-Malate + NAD+ <=> Oxaloacetate + NADH + H+ (R00342, EC 1.1.1.37). Catalysed by malate dehydrogenase: A6A11_06310.
- Oxaloacetate => Phosphoenolpyruvate. ATP + Oxaloacetate <=> ADP + Phosphoenolpyruvate + CO2 (R00341, EC 4.1.1.49). Catalysed by phosphoenolpyruvate carboxykinase (ATP): A6A11_00215.
- (S)-Malate <=> Pyruvate + CO2. (S)-Malate + NADP+ <=> Pyruvate + CO2 + NADPH + H+ (R00216, EC 1.1.1.40). Catalysed by malate dehydrogenase (oxaloacetate-decarboxylating)(NADP+): A6A11_02180.
